# Protein modification > phosphorylation > TKL protein kinase superfamily > receptor-like protein kinase (RLCK-XV)

Organism: Oryza sativa ssp. indica
Source: MapMan bin assignment (PLAZA 5.0)

Genes assigned to this bin (4):
OsR498G0613085100.01, OsR498G0611684100.01, OsR498G0203116200.01, OsR498G0917848400.01

Identifier: 18.4.1.44
Parent bin: Protein modification > phosphorylation > TKL protein kinase superfamily
